L-cysteine biosynthesis in Borborobacter arsenicus

Class: Amino-acid biosynthesis. Proteins placed by automatic annotation (unreviewed entries).

Sub-pathway: L-cysteine from L-serine
Step 1 of 2: serine O-acetyltransferase (EC 2.3.1.30). Genes: cysE (EET67_06290, A0A432V983)
  L-serine + acetyl-CoA = O-acetyl-L-serine + CoA [RHEA:24560]
